# Biosynthesis of siderophore group nonribosomal peptides - Clostridium pasteurianum DSM 525 = ATCC 6013
KEGG pathway cpae01053
Organism: Clostridium pasteurianum DSM 525 = ATCC 6013 (Prokaryotes > Bacteria > Clostridia > Clostridium)
Genes are placed on KEGG's reference pathway by orthology. The organism may not use every step.
Class: Metabolism > Metabolism of terpenoids and polyketides

Reactions
Chorismate <=> Isochorismate (R01717, EC 5.4.4.2). Catalysed by menaquinone-specific isochorismate synthase: menF (CPAST_c25510).
Isochorismate => Salicylate. Isochorismate <=> Salicylate + Pyruvate (R06602, EC 4.2.99.21). Catalysed by isochorismate pyruvate lyase: CPAST_c08350.
